Cysteine Metabolism in Pseudodesulfovibrio aespoeensis Aspo 2
Subsystem of EMBL GEMs Pseudodesulfovibrio aespoeensis Aspo 2, a genome-scale metabolic model of Pseudodesulfovibrio aespoeensis Aspo 2. It holds 8 reactions and 12 genes.
The model file names no subsystems; reactions are grouped by the subsystem or pathway that their identifiers have in BiGG, VMH, KEGG or MetaCyc, so a group may be only a fragment of its pathway.

1. Sulfate adenyltransferase, EC 2.7.7.4
   ATP + GTP + H2O + Sulfate -> Adenosine 5'-phosphosulfate + GDP + Phosphate + Diphosphate  (cytosol)
   Genes: WP_013515186.1

2. Adenylyl-sulfate kinase, EC 2.7.1.25
   Adenosine 5'-phosphosulfate + ATP -> ADP + H+ + 3'-Phosphoadenylyl sulfate  (cytosol)
   Genes: WP_013514358.1 or WP_013516040.1

3. Phosphoadenylyl-sulfate reductase (thioredoxin), EC 1.8.4.8
   3'-Phosphoadenylyl sulfate + Reduced thioredoxin -> 2 H+ + Adenosine 3',5'-bisphosphate + Sulfite + Oxidized thioredoxin  (cytosol)
   Genes: WP_013514095.1 or WP_013514751.1 or WP_013515293.1

4. 3',5'-bisphosphate nucleotidase, EC 3.1.3.7
   H2O + Adenosine 3',5'-bisphosphate -> AMP + Phosphate  (cytosol)
   Genes: WP_013514675.1

5. Serine O-acetyltransferase, EC 2.3.1.30
   Acetyl-CoA + L-Serine <-> O-Acetyl-L-serine + CoA  (cytosol)
   Genes: WP_013514635.1

6. Cysteine synthase, EC 2.5.1.65
   O-Acetyl-L-serine + Hydrogen sulfide -> Acetate + L-Cysteine + H+  (cytosol)
   Genes: WP_013514634.1 or WP_013515267.1

7. Cysteine transaminase, EC 2.6.1.3
   2-Oxoglutarate + L-Cysteine <-> L-Glutamate + Mercaptopyruvate  (cytosol)
   Genes: WP_013514492.1

8. O-acetyl-L-serine sulfhydrylase, EC 2.5.1.47
   O-Acetyl-L-serine + Thiosulfate -> Acetate + S-Sulfo-L-cysteine  (cytosol)
   Genes: WP_013514936.1